One subsystem of Path2Models BMID000000141475, a genome-scale metabolic model of Rhizobium leguminosarum bv. viciae (strain 3841): 10 reactions and 25 genes.
The model assigns no subsystems; reactions are grouped by the KEGG pathway of their KEGG reaction, so a group may be only a fragment of its pathway. Arrows are two-way because the pipeline did not curate directions.

- H(+) + NADH(2-) + (2E)-Octadecenoyl-[acp] ⇌ Octadecanoyl-[acyl-carrier protein] + NAD(+) in the intracellular. R07765 (EC 1.3.1.93), encoded by fabI or fabI.
- H2O + (2E)-Octadecenoyl-[acp] ⇌ 3-Hydroxyoctadecanoyl-[acp] in the intracellular. R07764 (EC 4.2.1.134), encoded by fabZ or RL_RS14540.
- H(+) + 3-Oxostearoyl-[acp] + NADPH ⇌ 3-Hydroxyoctadecanoyl-[acp] + NADP(+) in the intracellular. R07763 (EC 1.1.1.100), encoded by RL_RS06210 or RL_RS07560 or fabG or RL_RS13805 or RL_RS19485 or RL_RS19870 or RL_RS20780 or RL_RS31300 or RL_RS33530 or RL_RS33650 or RL_RS33655 or RL_RS25405 or RL_RS26885.
- H(+) + 3-oxooctadecanoyl-CoA(4-) + NADPH ⇌ 3-hydroxyoctadecanoyl-CoA(4-) + NADP(+) in the intracellular. R07759 (EC 1.1.1.-, 1.1.1.211, 1.1.1.330), encoded by RL_RS06210 or RL_RS07560 or fabG or RL_RS13805 or RL_RS19485 or RL_RS19870 or RL_RS20780 or RL_RS31300 or RL_RS33530 or RL_RS33650 or RL_RS33655 or RL_RS25405 or RL_RS26885.
- CO(2) + 3-Oxostearoyl-[acp] + holo-[acyl-carrier protein] ⇌ carboxyacetyl-[acyl-carrier protein] + palmitoyl-[acyl-carrier protein] in the intracellular. R07762 (EC 2.3.1.179, 2.3.1.199, 2.3.1.41), encoded by fabF or fabF or RL_RS14530 or RL_RS14535 or fabB.
- H2O + (2E,6Z,9Z,12Z,15Z,18Z)-Tetracosahexa-2,6,9,12,15,18-enoyl-CoA ⇌ (6Z,9Z,12Z,15Z,18Z)-3-Hydroxytetracosapenta-6,9,12,15,18-enoyl-CoA in the intracellular. R07951 (EC 4.2.1.-), encoded by RL_RS03115.
- H2O + palmitoyl-CoA ⇌ H(+) + palmitate + CoA in the intracellular. Palmitoyl-CoA hydrolase (EC 3.1.2.2, 3.1.2.22), encoded by RL_RS15165 or tesB or RL_RS23330 or RL_RS02640.
- H2O + stearoyl-CoA(4-) ⇌ H(+) + CoA + stearate in the intracellular. Stearoyl-CoA hydrolase (EC 3.1.2.2, 3.1.2.20), encoded by tesB or RL_RS23330.
- H2O + oleoyl-CoA(4-) ⇌ H(+) + CoA + oleate in the intracellular. Oleoyl-CoA hydrolase (EC 3.1.2.-, 3.1.2.2, 3.1.2.20), encoded by tesB or RL_RS23330.
- H2O + (2E,6Z,9Z,12Z,15Z,18Z,21Z)-Tetracosahepta-2,6,9,12,15,18,21-enoyl- CoA ⇌ (6Z,9Z,12Z,15Z,18Z,21Z)-3-Hydroxytetracosahexa-6,9,12,15,18,21- enoyl-CoA in the intracellular. R07935 (EC 4.2.1.-, 4.2.1.74), encoded by RL_RS03115.

Genes: fabI, fabZ, RL_RS14540, fabF, RL_RS14530, RL_RS14535, fabB, RL_RS06210, RL_RS07560, fabG, RL_RS13805, RL_RS19485, RL_RS19870, RL_RS20780, RL_RS31300, RL_RS33530, RL_RS33650, RL_RS33655, RL_RS25405, RL_RS26885, RL_RS03115, RL_RS15165, tesB, RL_RS23330, RL_RS02640

Subsystem: Biosynthesis of unsaturated fatty acids